pterocarpan biosynthesis

Organism: Sorghum bicolor
Source: SorghumCyc 1.0.1 (computationally predicted pathway/genome database)

Identifier: PWY-2321
Pathway class: Isoflavonoid phytoalexins; Isoflavonoids
Linked pathways: 2-hydroxyisoflavanone -> isoflavonoid biosynthesis I; daidzein -> (-)-glycinol biosynthesis; formononetin -> formononetin conjugates interconversion -> (-)-maackiain biosynthesis -> (-)-medicarpin biosynthesis
Expected taxonomic range: Fabaceae
Evidence: computational

Steps:
1. 2-hydroxyisoflavanone => daidzein + H2O (EC 4.2.1.105; RXN-3284)
   enzyme: 2-Hydroxyisoflavanone dehydratase, putative, encoded by Sb0013s003010.1 (SB0013S003010.1), Sb10g008950.1 (SB10G008950.1), Sb10g007228.1 (SB10G007228.1), Sb10g007226.1 (SB10G007226.1), Sb10g007224.1 (SB10G007224.1), Sb09g020080.2 (SB09G020080.2), Sb09g020080.1 (SB09G020080.1), Sb09g014531.1 (SB09G014531.1), Sb08g017820.1 (SB08G017820.1), Sb07g025763.1 (SB07G025763.1), Sb07g025010.1 (SB07G025010.1), Sb07g023140.1 (SB07G023140.1), Sb07g023110.1 (SB07G023110.1), Sb07g023070.1 (SB07G023070.1), Sb07g003466.1 (SB07G003466.1), Sb05g008610.1 (SB05G008610.1), Sb05g007290.1 (SB05G007290.1), Sb05g007270.1 (SB05G007270.1), Sb04g023520.1 (SB04G023520.1), Sb04g003623.1 (SB04G003623.1), Sb03g037296.1 (SB03G037296.1), Sb03g005590.1 (SB03G005590.1), Sb03g005580.1 (SB03G005580.1), Sb03g005570.1 (SB03G005570.1), Sb03g005560.1 (SB03G005560.1), Sb02g041050.1 (SB02G041050.1), Sb02g041040.1 (SB02G041040.1), Sb02g041020.1 (SB02G041020.1), Sb02g041000.1 (SB02G041000.1), Sb02g038880.1 (SB02G038880.1), Sb02g026816.1 (SB02G026816.1), Sb02g026800.1 (SB02G026800.1), Sb02g026790.2 (SB02G026790.2), Sb02g026790.1 (SB02G026790.1), Sb02g026550.1 (SB02G026550.1), Sb02g020810.1 (SB02G020810.1), Sb02g004715.1 (SB02G004715.1), Sb02g003630.1 (SB02G003630.1), Sb02g003620.1 (SB02G003620.1), Sb02g003610.1 (SB02G003610.1), Sb02g003600.1 (SB02G003600.1), Sb02g003580.1 (SB02G003580.1), Sb02g003570.1 (SB02G003570.1), Sb02g003560.1 (SB02G003560.1), Sb02g001850.1 (SB02G001850.1), Sb01g040930.1 (SB01G040930.1), Sb01g040580.1 (SB01G040580.1), Sb01g005720.1 (SB01G005720.1)
2. 2-hydroxyisoflavanone + S-adenosyl-L-methionine => 2,7-dihydroxy-4'-methoxyisoflavanone + S-adenosyl-L-homocysteine (EC 2.1.1.212; RXN-3624)
   no enzyme is linked to this step in the database
3. 2,7-dihydroxy-4'-methoxyisoflavanone => formononetin + H2O (RXN-3625)
   no enzyme is linked to this step in the database
4. daidzein + S-adenosyl-L-methionine => formononetin + S-adenosyl-L-homocysteine (EC 2.1.1.46; RXN-3542)
   no enzyme is linked to this step in the database
   follows step 1

Genes (48): Sb0013s003010.1, Sb10g008950.1, Sb10g007228.1, Sb10g007226.1, Sb10g007224.1, Sb09g020080.2, Sb09g020080.1, Sb09g014531.1, Sb08g017820.1, Sb07g025763.1, Sb07g025010.1, Sb07g023140.1, Sb07g023110.1, Sb07g023070.1, Sb07g003466.1, Sb05g008610.1, Sb05g007290.1, Sb05g007270.1, Sb04g023520.1, Sb04g003623.1, Sb03g037296.1, Sb03g005590.1, Sb03g005580.1, Sb03g005570.1, Sb03g005560.1, Sb02g041050.1, Sb02g041040.1, Sb02g041020.1, Sb02g041000.1, Sb02g038880.1, Sb02g026816.1, Sb02g026800.1, Sb02g026790.2, Sb02g026790.1, Sb02g026550.1, Sb02g020810.1, Sb02g004715.1, Sb02g003630.1, Sb02g003620.1, Sb02g003610.1, Sb02g003600.1, Sb02g003580.1, Sb02g003570.1, Sb02g003560.1, Sb02g001850.1, Sb01g040930.1, Sb01g040580.1, Sb01g005720.1
